L-phenylalanine biosynthesis in Rarobacter incanus

Class: Amino-acid biosynthesis. Proteins placed by automatic annotation (unreviewed entries).

Sub-pathway: phenylpyruvate from prephenate
Step 1 of 1: prephenate dehydratase (EC 4.2.1.51). Genes: FB389_0778 (A0A542SNB3)
  prephenate + H(+) = 3-phenylpyruvate + CO2 + H2O [RHEA:21648]
